# Vitamin B6 metabolism - Limnospira indica
KEGG pathway lix00750
Organism: Limnospira indica (Prokaryotes > Bacteria > Cyanobacteriota > Limnospira)
Projected from a reference pathway through KEGG orthologs, so not all of it need apply to this organism.
Only part of this genome's gene assignments is listed here.
Class: Metabolism > Metabolism of cofactors and vitamins

Reactions:
* 3-Amino-2-oxopropyl phosphate => Pyridoxine phosphate. 3-Amino-2-oxopropyl phosphate + 1-Deoxy-D-xylulose 5-phosphate <=> Pyridoxine phosphate + Orthophosphate + 2 H2O (R05838, EC 2.6.99.2). Catalysed by pyridoxine 5-phosphate synthase: H2674_09675.
* O-Phospho-4-hydroxy-L-threonine => 4-Hydroxy-L-threonine. O-Phospho-4-hydroxy-L-threonine + H2O <=> 4-Hydroxy-L-threonine + Orthophosphate (R05086, EC 4.2.3.1). Catalysed by threonine synthase: H2674_25395.
